XMP biosynthesis via salvage pathway in Vreelandella zhuhanensis

Class: Purine metabolism. Proteins placed by automatic annotation (unreviewed entries).

Sub-pathway: XMP from xanthine
Step 1 of 1: xanthine phosphoribosyltransferase (EC 2.4.2.22); hypoxanthine phosphoribosyltransferase (EC 2.4.2.8). Genes: gpt (GPM19_08680, A0A7X3H0H9)
  XMP + diphosphate = xanthine + 5-phospho-alpha-D-ribose 1-diphosphate [RHEA:10800]
  IMP + diphosphate = hypoxanthine + 5-phospho-alpha-D-ribose 1-diphosphate [RHEA:17973]
  GMP + diphosphate = guanine + 5-phospho-alpha-D-ribose 1-diphosphate [RHEA:25424]
